Gut microbiome atlas model msp_1786: Exchange and demand reactions
Organism: unclassified Leptotrichia (metagenomic species pangenome msp_1786)
125 reactions.

Boundary reactions, boundary, both ways: Cl-; Cu2+; Mg; Ca2+; H2O; H2; Fe2+; fe3; L-Alanine; L-Arginine; L-Asparagine; L-Aspartate; L-Cysteine; L-Glutamate; L-Glutamine; L-Histidine; L-Isoleucine; L-Leucine; L-Lysine; L-Methionine; L-Phenylalanine; L-Threonine; L-Tryptophan; L-Tyrosine; L-Valine; Glycine; L-Proline; Mn2+; Co2+; Folate; H+; Zn2+; L-Serine.
Boundary reactions, boundary, enters the system: Sulfate; Nitrite; Phosphate; D-Glucose; Adenosine; AMP; Deoxyadenosine; Deoxycytidine; D-Ribose; Heme; HYXN; Inosine; LACT; Maltose; Niacin; Pyridoxal; Riboflavin; Sucrose; Thymidine; Uracil; Uridine; PAN; D-Fructose; D-Mannose; Starch; Melibiose; Sulfite.
Boundary reactions, boundary, leaves the system: NH3; Biomass; D-Lactate; Ethanol; Formate; Propionate; CO2; Acetate; Succinate; (S,S)-2,3-Butanediol; BDOH; H2S; Acetaldehyde; Fumarate; indol; Isovaleric acid; Nitrous oxide.
Boundary reactions, boundary, closed by default: O2; Amylotriose; BIOT; Cytidine; Cytosine; D-Alanine; Deoxyguanosine; Deoxyinosine; Deoxyuridine; D-Serine; Glycerol; GSH; Guanine; Homocysteine; Ornithine; PPi; XAN; 5'-Deoxyadenosine; Calomide; Cbl; Citrate; Cys-Gly; Glycolaldehyde; Maltohexaose; N-Acetyl-D-glucosamine; PM; Putrescine; Salicin; Spermidine; Thiamin; TRHL; Ursin; Oxidized glutathione; Adenine; Nicotinamide; 4-Hydroxybenzoate; D-Glutamate; Siroheme; Selenate; Ubiquinone-8; ABEE; Neu5Ac; Nicotinamide ribonucleotide; 1,2-Diacyl-sn-glycerol dioctadecanoyl; Amylose; Melitose; H2O2; NO.